Pathway: Fatty acid elongation - Aphis gossypii (cotton aphid)
KEGG pathway ags00062
Organism: Aphis gossypii (cotton aphid) (Eukaryotes > Animals > Insects > other Insecta)
Genes are placed on KEGG's reference pathway by orthology. The organism may not use every step.
Class: Metabolism > Lipid metabolism

## Fatty acid elongation in mitochondria (module M00085, complete in this genome)
1) Acyl-CoA + Acetyl-CoA => 3-Oxoacyl-CoA. Acyl-CoA + Acetyl-CoA <=> CoA + 3-Oxoacyl-CoA (R00391, EC 2.3.1.16). Catalysed by acetyl-CoA acyltransferase 2: yip2 (114129238); acetyl-CoA acyltransferase: Mtpbeta (114120914).
2) 3-Oxoacyl-CoA <=> (3S)-3-Hydroxyacyl-CoA. (3S)-3-Hydroxyacyl-CoA + NAD+ <=> 3-Oxoacyl-CoA + NADH + H+ (R01778, EC 1.1.1.211, 1.1.1.35). Catalysed by 3-hydroxyacyl-CoA dehydrogenase: 114130161; enoyl-CoA hydratase / long-chain 3-hydroxyacyl-CoA dehydrogenase: Mtpalpha (114130103).
3) (3S)-3-Hydroxyacyl-CoA <=> trans-2,3-Dehydroacyl-CoA. (3S)-3-Hydroxyacyl-CoA <=> trans-2,3-Dehydroacyl-CoA + H2O (R02685, EC 4.2.1.17). Catalysed by enoyl-CoA hydratase: Echs1 (114119477); enoyl-CoA hydratase / long-chain 3-hydroxyacyl-CoA dehydrogenase: Mtpalpha.
4) trans-2,3-Dehydroacyl-CoA => Acyl-CoA. Acyl-CoA + NADP+ <=> trans-2,3-Dehydroacyl-CoA + NADPH + H+ (R07162, EC 1.3.1.38). Catalysed by mitochondrial enoyl-[acyl-carrier protein] reductase / trans-2-enoyl-CoA reductase: 114119770.
5) From the substrate of step 1: Butanoyl-CoA + Acetyl-CoA => 3-Oxohexanoyl-CoA. Acetyl-CoA + Butanoyl-CoA <=> CoA + 3-Oxohexanoyl-CoA (R01177, EC 2.3.1.16). Catalysed by acetyl-CoA acyltransferase 2: yip2; acetyl-CoA acyltransferase: Mtpbeta.
6) 3-Oxohexanoyl-CoA <=> (S)-Hydroxyhexanoyl-CoA. (S)-Hydroxyhexanoyl-CoA + NAD+ <=> 3-Oxohexanoyl-CoA + NADH + H+ (R04748, EC 1.1.1.211, 1.1.1.35). Catalysed by 3-hydroxyacyl-CoA dehydrogenase: 114130161; enoyl-CoA hydratase / long-chain 3-hydroxyacyl-CoA dehydrogenase: Mtpalpha.
7) (S)-Hydroxyhexanoyl-CoA <=> trans-Hex-2-enoyl-CoA. (S)-Hydroxyhexanoyl-CoA <=> trans-Hex-2-enoyl-CoA + H2O (R04749, EC 4.2.1.17). Catalysed by enoyl-CoA hydratase: Echs1; enoyl-CoA hydratase / long-chain 3-hydroxyacyl-CoA dehydrogenase: Mtpalpha.
8) trans-Hex-2-enoyl-CoA => Hexanoyl-CoA. trans-Hex-2-enoyl-CoA + NADPH + H+ <=> Hexanoyl-CoA + NADP+ (R06985, EC 1.3.1.38). Catalysed by mitochondrial enoyl-[acyl-carrier protein] reductase / trans-2-enoyl-CoA reductase: 114119770.
9) Hexanoyl-CoA + Acetyl-CoA => 3-Oxooctanoyl-CoA. Hexanoyl-CoA + Acetyl-CoA <=> CoA + 3-Oxooctanoyl-CoA (R04747, EC 2.3.1.16). Catalysed by acetyl-CoA acyltransferase 2: yip2; acetyl-CoA acyltransferase: Mtpbeta.
10) 3-Oxooctanoyl-CoA <=> (S)-3-Hydroxyoctanoyl-CoA. (S)-3-Hydroxyoctanoyl-CoA + NAD+ <=> 3-Oxooctanoyl-CoA + NADH + H+ (R04745, EC 1.1.1.211, 1.1.1.35). Catalysed by 3-hydroxyacyl-CoA dehydrogenase: 114130161; enoyl-CoA hydratase / long-chain 3-hydroxyacyl-CoA dehydrogenase: Mtpalpha.
11) (S)-3-Hydroxyoctanoyl-CoA <=> trans-Oct-2-enoyl-CoA. (S)-3-Hydroxyoctanoyl-CoA <=> trans-Oct-2-enoyl-CoA + H2O (R04746, EC 4.2.1.17). Catalysed by enoyl-CoA hydratase: Echs1; enoyl-CoA hydratase / long-chain 3-hydroxyacyl-CoA dehydrogenase: Mtpalpha.
12) trans-Oct-2-enoyl-CoA => Octanoyl-CoA. Octanoyl-CoA + NADP+ <=> trans-Oct-2-enoyl-CoA + NADPH + H+ (R03776, EC 1.3.1.38). Catalysed by mitochondrial enoyl-[acyl-carrier protein] reductase / trans-2-enoyl-CoA reductase: 114119770.
13) Octanoyl-CoA + Acetyl-CoA => 3-Oxodecanoyl-CoA. Octanoyl-CoA + Acetyl-CoA <=> CoA + 3-Oxodecanoyl-CoA (R03778, EC 2.3.1.16). Catalysed by acetyl-CoA acyltransferase 2: yip2; acetyl-CoA acyltransferase: Mtpbeta.
14) 3-Oxodecanoyl-CoA <=> (S)-Hydroxydecanoyl-CoA. (S)-Hydroxydecanoyl-CoA + NAD+ <=> 3-Oxodecanoyl-CoA + NADH + H+ (R04743, EC 1.1.1.211, 1.1.1.35). Catalysed by 3-hydroxyacyl-CoA dehydrogenase: 114130161; enoyl-CoA hydratase / long-chain 3-hydroxyacyl-CoA dehydrogenase: Mtpalpha.
15) (S)-Hydroxydecanoyl-CoA <=> trans-Dec-2-enoyl-CoA. (S)-Hydroxydecanoyl-CoA <=> trans-Dec-2-enoyl-CoA + H2O (R04744, EC 4.2.1.17). Catalysed by enoyl-CoA hydratase: Echs1; enoyl-CoA hydratase / long-chain 3-hydroxyacyl-CoA dehydrogenase: Mtpalpha.
16) trans-Dec-2-enoyl-CoA => Decanoyl-CoA. Decanoyl-CoA + NADP+ <=> trans-Dec-2-enoyl-CoA + NADPH + H+ (R04753, EC 1.3.1.38). Catalysed by mitochondrial enoyl-[acyl-carrier protein] reductase / trans-2-enoyl-CoA reductase: 114119770.
17) Decanoyl-CoA + Acetyl-CoA => 3-Oxododecanoyl-CoA. Decanoyl-CoA + Acetyl-CoA <=> CoA + 3-Oxododecanoyl-CoA (R04742, EC 2.3.1.16). Catalysed by acetyl-CoA acyltransferase 2: yip2; acetyl-CoA acyltransferase: Mtpbeta.
18) 3-Oxododecanoyl-CoA <=> (S)-3-Hydroxydodecanoyl-CoA. (S)-3-Hydroxydodecanoyl-CoA + NAD+ <=> 3-Oxododecanoyl-CoA + NADH + H+ (R04741, EC 1.1.1.211, 1.1.1.35). Catalysed by 3-hydroxyacyl-CoA dehydrogenase: 114130161; enoyl-CoA hydratase / long-chain 3-hydroxyacyl-CoA dehydrogenase: Mtpalpha.
19) (S)-3-Hydroxydodecanoyl-CoA <=> 2-trans-Dodecenoyl-CoA. (S)-3-Hydroxydodecanoyl-CoA <=> 2-trans-Dodecenoyl-CoA + H2O (R04170, EC 4.2.1.17). Catalysed by enoyl-CoA hydratase: Echs1; enoyl-CoA hydratase / long-chain 3-hydroxyacyl-CoA dehydrogenase: Mtpalpha.
20) 2-trans-Dodecenoyl-CoA => Lauroyl-CoA. Lauroyl-CoA + NADP+ <=> 2-trans-Dodecenoyl-CoA + NADPH + H+ (R03856, EC 1.3.1.38). Catalysed by mitochondrial enoyl-[acyl-carrier protein] reductase / trans-2-enoyl-CoA reductase: 114119770.
21) Lauroyl-CoA + Acetyl-CoA => 3-Oxotetradecanoyl-CoA. Lauroyl-CoA + Acetyl-CoA <=> CoA + 3-Oxotetradecanoyl-CoA (R03858, EC 2.3.1.16). Catalysed by acetyl-CoA acyltransferase 2: yip2; acetyl-CoA acyltransferase: Mtpbeta.
22) 3-Oxotetradecanoyl-CoA <=> (S)-3-Hydroxytetradecanoyl-CoA. (S)-3-Hydroxytetradecanoyl-CoA + NAD+ <=> 3-Oxotetradecanoyl-CoA + NADH (R04739, EC 1.1.1.211, 1.1.1.35). Catalysed by 3-hydroxyacyl-CoA dehydrogenase: 114130161; enoyl-CoA hydratase / long-chain 3-hydroxyacyl-CoA dehydrogenase: Mtpalpha.
23) (S)-3-Hydroxytetradecanoyl-CoA <=> trans-Tetradec-2-enoyl-CoA. (S)-3-Hydroxytetradecanoyl-CoA <=> trans-Tetradec-2-enoyl-CoA + H2O (R04740, EC 4.2.1.17). Catalysed by enoyl-CoA hydratase: Echs1; enoyl-CoA hydratase / long-chain 3-hydroxyacyl-CoA dehydrogenase: Mtpalpha.
24) trans-Tetradec-2-enoyl-CoA => Tetradecanoyl-CoA. Tetradecanoyl-CoA + NADP+ <=> trans-Tetradec-2-enoyl-CoA + NADPH + H+ (R03989, EC 1.3.1.38). Catalysed by mitochondrial enoyl-[acyl-carrier protein] reductase / trans-2-enoyl-CoA reductase: 114119770.
25) Tetradecanoyl-CoA + Acetyl-CoA => 3-Oxopalmitoyl-CoA. Tetradecanoyl-CoA + Acetyl-CoA <=> CoA + 3-Oxopalmitoyl-CoA (R03991, EC 2.3.1.16). Catalysed by acetyl-CoA acyltransferase 2: yip2; acetyl-CoA acyltransferase: Mtpbeta.
26) 3-Oxopalmitoyl-CoA <=> (S)-3-Hydroxyhexadecanoyl-CoA. (S)-3-Hydroxyhexadecanoyl-CoA + NAD+ <=> 3-Oxopalmitoyl-CoA + NADH + H+ (R04737, EC 1.1.1.211, 1.1.1.35). Catalysed by 3-hydroxyacyl-CoA dehydrogenase: 114130161; enoyl-CoA hydratase / long-chain 3-hydroxyacyl-CoA dehydrogenase: Mtpalpha.
27) (S)-3-Hydroxyhexadecanoyl-CoA <=> trans-Hexadec-2-enoyl-CoA. (S)-3-Hydroxyhexadecanoyl-CoA <=> trans-Hexadec-2-enoyl-CoA + H2O (R04738, EC 4.2.1.17). Catalysed by enoyl-CoA hydratase: Echs1; enoyl-CoA hydratase / long-chain 3-hydroxyacyl-CoA dehydrogenase: Mtpalpha.
28) trans-Hexadec-2-enoyl-CoA => Palmitoyl-CoA. Palmitoyl-CoA + NADP+ <=> trans-Hexadec-2-enoyl-CoA + NADPH + H+ (R01278, EC 1.3.1.38). Catalysed by mitochondrial enoyl-[acyl-carrier protein] reductase / trans-2-enoyl-CoA reductase: 114119770.

## Further reactions
  Palmitoyl-CoA => Hexadecanoic acid. Palmitoyl-CoA + H2O <=> CoA + Hexadecanoic acid (R01274, EC 3.1.2.22). Catalysed by palmitoyl-protein thioesterase: Ppt1 (114125328), Ppt2 (114126042).
  Malonyl-CoA + Very-long-chain acyl-CoA => Very-long-chain 3-oxoacyl-CoA. Very-long-chain acyl-CoA + Malonyl-CoA <=> Very-long-chain 3-oxoacyl-CoA + CO2 + CoA (R10825, EC 2.3.1.199). Catalysed by elongation of very long chain fatty acids protein 6: Baldspot (114126845); elongation of very long chain fatty acids protein 4: 114119097, 114119098, 114122945, 114122980, 114124155, 114124156, 126548844; elongation of very long chain fatty acids protein 7: 114120749, 114120762, 114124683, 114129690.
  Very-long-chain 3-oxoacyl-CoA => Very-long-chain (3R)-3-hydroxyacyl-CoA. Very-long-chain (3R)-3-hydroxyacyl-CoA + NADP+ <=> Very-long-chain 3-oxoacyl-CoA + NADPH + H+ (R10826, EC 1.1.1.330). Catalysed by 17beta-estradiol 17-dehydrogenase / very-long-chain 3-oxoacyl-CoA reductase: 114119178, spidey (114119179).
  Very-long-chain (3R)-3-hydroxyacyl-CoA => Very-long-chain trans-2,3-dehydroacyl-CoA. Very-long-chain (3R)-3-hydroxyacyl-CoA <=> Very-long-chain trans-2,3-dehydroacyl-CoA + H2O (R10827, EC 4.2.1.134). Catalysed by very-long-chain (3R)-3-hydroxyacyl-CoA dehydratase: 114121523.
  Very-long-chain trans-2,3-dehydroacyl-CoA => Long-chain acyl-CoA. Very-long-chain acyl-CoA + NADP+ <=> Very-long-chain trans-2,3-dehydroacyl-CoA + NADPH + H+ (R10828, EC 1.3.1.93). Catalysed by very-long-chain enoyl-CoA reductase: Sc2 (114122650).

## Modules complete in this genome
  Fatty acid elongation in endoplasmic reticulum (M00415)
  Fatty acid elongation in mitochondria (M00085)
